Cytoskeleton in muscle cells - Artemia franciscana
KEGG pathway afra04820
Organism: Artemia franciscana (Eukaryotes > Animals > other Arthropods > Crustaceans)
Genes are placed on KEGG's reference pathway by orthology. The organism may not use every step.
Only part of this genome's gene assignments is listed here.
Class: Cellular Processes > Cell motility

## Genes
136029397: AMP deaminase 2-like isoform X1 [K01490; EC 3.5.4.6]
136029709: AMP deaminase 2-like [K01490; EC 3.5.4.6]
136037610: AMP deaminase 2-like [K01490; EC 3.5.4.6]
136041947: AMP deaminase 2-like [K01490; EC 3.5.4.6]
136030135: sodium\/potassium-transporting ATPase subunit alpha-B-like isoform X1 [K01539; EC 7.2.2.13]
136030136: sodium\/potassium-transporting ATPase subunit alpha-A [K01539; EC 7.2.2.13]
136030402: sodium\/potassium-transporting ATPase subunit alpha-B isoform X1 [K01539; EC 7.2.2.13]
136031331: sodium\/potassium-transporting ATPase subunit alpha-B-like [K01539; EC 7.2.2.13]
136028386: enolase-like [K01689; EC 4.2.1.11]
136034906: enolase-like [K01689; EC 4.2.1.11]
136039242: enolase-like [K01689; EC 4.2.1.11]
136039259: enolase-like [K01689; EC 4.2.1.11]
DAAM (136029413): dishevelled associated activator of morphogenesis [K04512]
wb (136038276): laminin, alpha 1/2 [K05637]
136025856: actin, clone 403 [K05692]
136036214: actin, cytoplasmic A3a-like [K05692]
136039934: actin, clone 302 [K05692]
136041493: actin-3-like [K05692]
136041513: LOW QUALITY PROTEIN: actin, alpha skeletal muscle-like [K05692]
136043315: actin-3-like [K05692]
136034505: vinculin-like isoform X1 [K05700]
dia (136036637): diaphanous 3 [K05745]
alpha-Spec (136033169): spectrin alpha, non-erythrocytic (fodrin) [K06114]
136027013: collagen alpha-1(IV) chain-like isoform X1 [K06237]
136025458: agrin [K06254]
Dg (136036981): dystroglycan 1 [K06265]
rhea (136037746): talin [K06271]
136030959: integrin alpha 4 [K06483]
136029006: nidogen (entactin) [K06826]
136038160: lamin Dm0-like isoform X1 [K07611]
136034504: collagen type IX alpha [K08131]
136029733: ankyrin-2 [K09255]
zip (136039405): myosin heavy chain 9/10/11/14 [K10352]
136027022: F-actin-capping protein subunit alpha [K10364]
cpb (136029972): F-actin-capping protein subunit beta [K10365]
tmod (136030873): tropomodulin [K10370]
136035236: tropomyosin 1 [K10373]
TpnT (136032042): troponin T, fast skeletal muscle [K12046]
136036477: delta-sarcoglycan [K12563]
Scgbeta (136041819): beta-sarcoglycan [K12566]
136033704: titin-like isoform X1 [K12567; EC 2.7.11.1]
136034761: fibulin 1/2 [K17307]
136030547: uncharacterized protein LOC136030547 [K19532; EC 1.3.1.70]
136041863: collagen alpha-1(V) chain-like [K19721]
136031115: fibrillin 2/3 [K23342]
Frl (136026503): formic-like protein [K23957]
form3 (136038838): inverted formin-2 [K23958]
Syn1 (136034979): beta-syntrophin [K24064]
Scgalpha (136028448): epsilon-sarcoglycan [K27061]
